RNA degradation - Enterococcus lactis
KEGG pathway elac03018
Organism: Enterococcus lactis (Prokaryotes > Bacteria > Bacilli > Enterococcus)
Genes are placed on KEGG's reference pathway by orthology. The organism may not use every step.
Class: Genetic Information Processing > Folding, sorting and degradation

[Genes]
  eno (I4Q40_03900): phosphopyruvate hydratase [K01689; EC 4.2.1.11]
  pnp (I4Q40_00890): polyribonucleotide nucleotidyltransferase [K00962; EC 2.7.7.8]
  rnr (I4Q40_03950): ribonuclease R [K12573; EC 3.1.13.1]
  I4Q40_00975: DEAD/DEAH box helicase [K05592; EC 5.6.2.7]
  recQ (I4Q40_07715): DNA helicase RecQ [K03654; EC 5.6.2.4]
  I4Q40_08310: ATP-dependent DNA helicase RecQ [K03654; EC 5.6.2.4]
  rho (I4Q40_10200): transcription termination factor Rho [K03628]
  rny (I4Q40_12445): ribonuclease Y [K18682; EC 3.1.-.-]
  I4Q40_10280: ribonuclease J [K12574; EC 3.1.-.-]
  I4Q40_10575: ribonuclease J [K12574; EC 3.1.-.-]
  pfkA (I4Q40_08850): 6-phosphofructokinase [K00850; EC 2.7.1.11]
  dnaK (I4Q40_05380): molecular chaperone DnaK [K04043]
  groL (I4Q40_11185): chaperonin GroEL [K04077; EC 5.6.1.7]
